Lipid A biosynthesis in Pseudosulfitobacter pseudonitzschiae SMR1

Genome GCF_002222635.1 (Alphaproteobacteria); 9 of 9 orthologous groups present.

- LpxA, Acyl-[acyl carrier protein]--UDP-N-acetylglucosamine O-acyltransferase (COG1043; EC 2.3.1.129): SULPSESMR1_RS08430 (WP_089420413.1, 260 aa)
- LpxC, UDP-3-O-acyl-N-acetylglucosamine deacetylase (COG0774; EC 3.5.1.108): SULPSESMR1_RS09550 (WP_089420603.1, 307 aa)
- LpxD, UDP-3-O-[3-hydroxymyristoyl] glucosamine N-acyltransferase (COG1044; EC 2.3.1.191): SULPSESMR1_RS07700 (WP_089420288.1, 363 aa)
- LpxB, Lipid A disaccharide synthetase (COG0763; EC 2.4.1.182): SULPSESMR1_RS08420 (WP_089420411.1, 384 aa)
- LpxK, Tetraacyldisaccharide-1-P 4'-kinase (Lipid A 4'-kinase) (COG1663; EC 2.7.1.130): SULPSESMR1_RS14755 (WP_198362804.1, 327 aa)
- KdsA, 3-deoxy-D-manno-octulosonic acid (KDO) 8-phosphate synthase (COG2877; EC 2.5.1.55): SULPSESMR1_RS02165 (WP_089419359.1, 277 aa)
- KdsB, CMP-2-keto-3-deoxyoctulosonic acid synthetase (COG1212; EC 2.7.7.38): SULPSESMR1_RS15300 (WP_089421643.1, 267 aa)
- KdtA, 3-deoxy-D-manno-octulosonic-acid transferase (COG1519; EC 2.4.99.12;EC 2.4.99.13): SULPSESMR1_RS09350 (WP_089420565.1, 426 aa), SULPSESMR1_RS14750 (WP_089421511.1, 405 aa)
- LpxP, Palmitoleoyl-ACP: Kdo2-lipid-IV acyltransferase (COG1560; EC 2.3.1.242): SULPSESMR1_RS05210 (WP_089419862.1, 299 aa)
